Base excision repair - Diuraphis noxia (Russian wheat aphid)
KEGG pathway dnx03410
Organism: Diuraphis noxia (Russian wheat aphid) (Eukaryotes > Animals > Insects > other Insecta)
Projected from a reference pathway through KEGG orthologs, so not all of it need apply to this organism.
Class: Genetic Information Processing > Replication and repair

[Genes]
* Ogg1 (107162810): N-glycosylase/DNA lyase [K03660; EC 3.2.2.-, 4.2.99.18]
* Nthl1 (107164568): endonuclease III-like protein 1 [K10773; EC 3.2.2.-, 4.2.99.18]
* Smug (107174111): single-strand selective monofunctional uracil DNA glycosylase [K10800; EC 3.2.2.-]
* 107171412: DNA-3-methyladenine glycosylase-like [K03652; EC 3.2.2.21]
* Tdg (107168052): uncharacterized protein LOC107168052 [K20813; EC 3.2.2.29]
* Rrp1 (107170534): exodeoxyribonuclease [K10771; EC 3.1.11.2]
* 107164806: uncharacterized protein F21D5.5-like [K08073; EC 3.1.3.32, 2.7.1.78]
* 107167497: uncharacterized protein F21D5.5-like [K08073; EC 3.1.3.32, 2.7.1.78]
* 107167382: probable tyrosyl-DNA phosphodiesterase [K10862; EC 3.1.4.-]
* 107173379: DNA polymerase beta-like isoform X1 [K02330; EC 2.7.7.7, 4.2.99.-]
* Dsp1 (107170862): high mobility group protein DSP1 [K10802]
* Parp1 (107171213): poly [ADP-ribose] polymerase [K24070; EC 2.4.2.30]
* Parg (107167277): poly(ADP-ribose) glycohydrolase [K07759; EC 3.2.1.143]
* 107166542: aprataxin-like protein [K10863; EC 3.6.1.70, 3.6.1.71, 3.6.1.72]
* XRCC1 (107170241): DNA repair protein XRCC1 [K10803]
* PolG1 (107169323): DNA polymerase subunit gamma-1, mitochondrial [K02332; EC 2.7.7.7]
* PolG2 (107170709): DNA polymerase subunit gamma-2, mitochondrial [K02333]
* DNAlig3 (107166127): DNA ligase 3 [K10776; EC 6.5.1.1]
* PolD1 (107163584): DNA polymerase delta catalytic subunit [K02327; EC 2.7.7.7]
* PolD2 (107169594): DNA polymerase delta subunit 2-like [K02328]
* 107172677: DNA polymerase delta subunit 2-like [K02328]
* PolE1 (107166146): DNA polymerase epsilon catalytic subunit A [K02324; EC 2.7.7.7]
* 107165340: DNA polymerase epsilon subunit 2-like [K02325; EC 2.7.7.7]
* PolE2 (107167470): DNA polymerase epsilon subunit 2-like [K02325; EC 2.7.7.7]
* Chrac-14 (107169626): DNA polymerase epsilon subunit 3 [K02326; EC 2.7.7.7]
* PolE4 (107172296): DNA polymerase epsilon subunit 4 [K03506; EC 2.7.7.7]
* PCNA (107173903): proliferating cell nuclear antigen [K04802]
* 107170060: replication factor C subunit 1 [K10754]
* 107162617: replication factor C subunit 4 [K10755]
* RfC4 (107170735): replication factor C subunit 2 [K10755]
* RfC38 (107166010): replication factor C subunit 3 [K10756]
* RfC3 (107168613): replication factor C subunit 5 [K10756]
* Fen1 (107165322): flap endonuclease 1 [K04799; EC 3.1.-.-]
